A KEGG organism pathway
Organism: Phytobacter sp. MRY16-398 (Prokaryotes > Bacteria > Enterobacteria > Phytobacter)
Derived from the reference map by orthology, which does not show that the pathway is active here.

Reactions
- 1-Hydroxymethylnaphthalene => 1-Naphthaldehyde. 1-Hydroxymethylnaphthalene + NAD+ <=> 1-Naphthaldehyde + NADH + H+ (R06917, EC 1.1.1.1). Catalysed by alcohol dehydrogenase: MRY16398_55570; S-(hydroxymethyl)glutathione dehydrogenase / alcohol dehydrogenase: MRY16398_29830; acetaldehyde dehydrogenase / alcohol dehydrogenase: MRY16398_30860; alcohol dehydrogenase: MRY16398_31800.
- (2-Naphthyl)methanol => 2-Naphthaldehyde. (2-Naphthyl)methanol + NAD+ <=> 2-Naphthaldehyde + NADH + H+ (R06927, EC 1.1.1.1). Catalysed by alcohol dehydrogenase: MRY16398_55570; S-(hydroxymethyl)glutathione dehydrogenase / alcohol dehydrogenase: MRY16398_29830; acetaldehyde dehydrogenase / alcohol dehydrogenase: MRY16398_30860; alcohol dehydrogenase: MRY16398_31800.

The pathway described above: Naphthalene degradation - Phytobacter sp. MRY16-398
KEGG pathway mety00626
Class: Metabolism > Xenobiotics biodegradation and metabolism
